Organism: Roseovarius mucosus. Proteins placed by automatic annotation (unreviewed entries).

Sub-pathway: L-tryptophan from chorismate
Step 1 of 5: anthranilate synthase (EC 4.1.3.27). Genes: trpE (ROSMUCSMR3_03837, A0A1V0RUC4)
  chorismate + L-glutamine = anthranilate + pyruvate + L-glutamate + H(+) [RHEA:21732]
Step 2 of 5: anthranilate phosphoribosyltransferase (EC 2.4.2.18). Genes: trpD (ROSMUCSMR3_03830, A0A1V0RU61)
  N-(5-phospho-beta-D-ribosyl)anthranilate + diphosphate = 5-phospho-alpha-D-ribose 1-diphosphate + anthranilate [RHEA:11768]
Step 3 of 5: phosphoribosylanthranilate isomerase (EC 5.3.1.24). Genes: trpF (ROSMUCSMR3_00691, A0A1V0RKS0)
  N-(5-phospho-beta-D-ribosyl)anthranilate = 1-(2-carboxyphenylamino)-1-deoxy-D-ribulose 5-phosphate [RHEA:21540]
Step 4 of 5: indole-3-glycerol-phosphate synthase (EC 4.1.1.48). Genes: trpC (ROSMUCSMR3_03829, A0A1V0RU22)
  1-(2-carboxyphenylamino)-1-deoxy-D-ribulose 5-phosphate + H(+) = (1S,2R)-1-C-(indol-3-yl)glycerol 3-phosphate + CO2 + H2O [RHEA:23476]
Step 5 of 5: tryptophan synthase (EC 4.2.1.20). Genes: trpB (ROSMUCSMR3_00688, A0A1V0RK92), trpA (ROSMUCSMR3_03965, A0A1V0RUJ2)
  (1S,2R)-1-C-(indol-3-yl)glycerol 3-phosphate + L-serine = D-glyceraldehyde 3-phosphate + L-tryptophan + H2O [RHEA:10532]

Pathway: L-tryptophan biosynthesis (amino-acid biosynthesis) in Roseovarius mucosus.
